AGORA2 Enterococcus phoeniculicola ATCC BAA 412: Purine catabolism
Organism: Enterococcus phoeniculicola ATCC BAA 412
12 reactions and 10 genes.

- 5-amino-1-(5-phospho-D-ribosyl)imidazole-4-carboxylate + H+ => 5-amino-1-(5-phospho-D-ribosyl)imidazole + CO2 in the cytosol. 5aizc decarboxylase (EC 4.1.1.21), encoded by (g.30366.CDS.1440 and g.30366.CDS.1894) or g.30366.CDS.1440 or g.30366.CDS.1894.
- Adenosine + H2O => Adenine + D-ribose in the cytosol. adenosine hydrolase (EC 3.2.2.8), encoded by g.30366.CDS.440.
- 2-deoxyadenosine + phosphate <=> 2-Deoxy-D-ribose 1-phosphate + Adenine in the cytosol. Purine-Nucleoside Phosphorylase (Deoxyadenosine) (EC 2.4.2.1), encoded by g.30366.CDS.2961 or g.30366.CDS.2365.
- Deoxyguanosine + phosphate <=> 2-Deoxy-D-ribose 1-phosphate + Guanine in the cytosol. Purine-Nucleoside Phosphorylase (Deoxyguanosine) (EC 2.4.2.1, 2.4.2.4), encoded by g.30366.CDS.2365 or g.30366.CDS.2961.
- Deoxyinosine + phosphate <=> 2-Deoxy-D-ribose 1-phosphate + Hypoxanthine in the cytosol. Purine-Nucleoside Phosphorylase (Deoxyinosine) (EC 2.4.2.1, 2.4.2.4), encoded by g.30366.CDS.2365 or g.30366.CDS.2961.
- Inosine + phosphate <=> Hypoxanthine + alpha-D-Ribose 1-phosphate in the cytosol. Purine-Nucleoside Phosphorylase (Inosine) (EC 2.4.2.1, 2.4.2.15), encoded by g.30366.CDS.2961 or g.30366.CDS.2365.
- Guanosine + phosphate <=> Guanine + alpha-D-Ribose 1-phosphate in the cytosol. Purine-Nucleoside Phosphorylase (Guanosine) (EC 2.4.2.1, 2.4.2.15), encoded by g.30366.CDS.2961 or g.30366.CDS.2365.
- allantoate + H2O + 2 H+ => CO2 + Ammonium + Ureidoglycine in the cytosol. allantoate amidinohydrolase decarboxylating (EC 3.5.3.9), encoded by g.30366.CDS.753.
- H2O + Ureidoglycine <=> Ammonium + (-)-Ureidoglycolate in the cytosol. Ureidoglycine aminohydrolase (EC 3.5.3.26), encoded by g.30366.CDS.753 or (g.30366.CDS.32 or g.30366.CDS.804).
- NAD+ + (-)-Ureidoglycolate => H+ + NADH + Oxalureate in the cytosol. ureidoglycolate dehydrogenase (EC 1.1.1.154), encoded by g.30366.CDS.976 or g.30366.CDS.976.
- NADP+ + (-)-Ureidoglycolate <=> H+ + NADPH + Oxalureate in the cytosol. (S)-urdglyc[c]:nad[c]P+ oxidoreductase (EC 1.1.1.154), encoded by g.30366.CDS.976 or g.30366.CDS.976.
- 5-Phospho-alpha-D-ribose 1-diphosphate + Xanthine => Diphosphate + Xanthosine 5-phosphate in the cytosol. xanthine phosphoribosyltransferase (EC 2.4.2.22, 2.4.2.8), encoded by 1158610.4.1709.peg.

Genes: g.30366.CDS.1440, g.30366.CDS.1894, g.30366.CDS.440, g.30366.CDS.753, g.30366.CDS.2961, g.30366.CDS.2365, g.30366.CDS.32, g.30366.CDS.804, g.30366.CDS.976, 1158610.4.1709.peg